1,6-anhydro-N-acetylmuramate degradation in Polymorphospora rubra

Class: Amino-sugar metabolism. Proteins placed by automatic annotation (unreviewed entries).

Member: anhydro-N-acetylmuramic acid kinase (EC 2.7.1.170). Genes: anmK (Prubr_73080, A0A810NAP0)
  1,6-anhydro-N-acetyl-beta-muramate + ATP + H2O = N-acetyl-D-muramate 6-phosphate + ADP + H(+) [RHEA:24952]
